Organism: Spirodela polyrhiza
Source: MapMan bin assignment (MapMan store resource 545)

Genes assigned to this bin (2):
- spipo0g0144500
- yp_004769617.1

MapMan bin: Photosynthesis > photophosphorylation > ATP synthase complex > membrane CF0 subcomplex > subunit c
Identifier: 1.1.9.1.4
Parent bin: Photosynthesis > photophosphorylation > ATP synthase complex > membrane CF0 subcomplex
